Organism: Sphingobium chlorophenolicum L-1. Proteins placed by automatic annotation (unreviewed entries).

Member: anhydro-N-acetylmuramic acid kinase (EC 2.7.1.170). Genes: anmK (Sphch_0527, F6EXH5)
  1,6-anhydro-N-acetyl-beta-muramate + ATP + H2O = N-acetyl-D-muramate 6-phosphate + ADP + H(+) [RHEA:24952]

Pathway: 1,6-anhydro-N-acetylmuramate degradation (amino-sugar metabolism) in Sphingobium chlorophenolicum L-1.
